# Methanosarcinales archaeon ANME-1 ERB6

Carbohydrate-active enzymes of this genome, by CAZy family (locus or protein name [GenBank protein]).
Taxonomy ID: 2759912
Lineage: cellular organisms; Archaea; Methanobacteriati; Methanobacteriota; Stenosarchaea group; Methanomicrobia; Candidatus Methanophagales; Candidatus Methanophagaceae; unclassified Candidatus Methanophagaceae
Glycoside Hydrolases (GH) in 19 proteins; GlycosylTransferases (GT) in 28 proteins; Carbohydrate-Binding Modules (CBM) in 2 proteins

GH15
  HGGDFBBL_00029 [QNO52797.1]
GH38
  CMPLHDHG_00008 (fragment) [QNO50843.1]
  IAKEDICC_00001 (fragment) [QNO52381.1]
  IGHJBHOP_00029 (fragment) [QNO51268.1]
  IGHJBHOP_00025 (fragment) [QNO51264.1]
  CMPLHDHG_00009 (fragment) [QNO50844.1]
  IGHJBHOP_00021 (fragment) [QNO51260.1]
  FLHAOPAA_00019 [QNO52989.1]
GH57
  HGGDFBBL_00028 [QNO52796.1]
  HGGDFBBL_00035 [QNO52803.1]
GH130
  PFGANNDM_00016 [QNO51781.1]
  CJELADDK_00014 [QNO52335.1]
  NIPIMIJO_00019 [QNO51179.1]
  PFGANNDM_00017 (fragment) [QNO51782.1]
  PFGANNDM_00015 [QNO51780.1]
  CJELADDK_00019 [QNO52340.1]
  AFNPGKIM_00016 [QNO53320.1]
  JMICBFOL_00003 [QNO53754.1]
GH133
  HGGDFBBL_00030 [QNO52798.1]
GT2
  DNKLAFBN_00009 (AglK) [QNO51869.1]
  DNKLAFBN_00006 (fragment) [QNO51866.1]
  MDNCFBIC_00041 (ArnC) [QNO52170.1]
  HNLOENAD_00001 (AglJ) [QNO53201.1]
GT4
  HGGDFBBL_00034 (Msha_3) [QNO52802.1]
  CJELADDK_00017 (Msha_3) [QNO52338.1]
  PFGANNDM_00049 (MshA) [QNO51814.1]
  HGGDFBBL_00037 (Msha_4) [QNO52805.1]
  NIPIMIJO_00021 (Msha_1) [QNO51181.1]
  CJELADDK_00015 (Msha_1) [QNO52336.1]
  JNAIMGOO_00016 (MshA) [QNO51549.1]
  NIPIMIJO_00024 (Msha_2) [QNO51184.1]
  CIBIFOJE_00011 (TreT) [QNO52228.1]
  NBNHMHLL_00025 (MshA) [QNO52593.1]
  HGGDFBBL_00033 (Msha_2) [QNO52801.1]
  HGGDFBBL_00006 (Msha_1) [QNO52774.1]
  JMICBFOL_00005 (Msha_1) [QNO53756.1]
  AFNPGKIM_00014 (Msha_1) (fragment) [QNO53318.1]
  BBDCAPAO_00002 (MshA) [QNO53565.1]
  JMICBFOL_00006 (Msha_2) [QNO53757.1]
  AFNPGKIM_00015 (Msha_2) [QNO53319.1]
GT20
  CIBIFOJE_00010 (TpsP) [QNO52227.1]
  JNAIMGOO_00015 (TpsP) [QNO51548.1]
GT25
  OGFGKJAA_00033 (fragment) [QNO51467.1]
GT55
  ILBEGJOJ_00024 (MngA) [QNO51294.1]
  FLCOADKM_00004 (MngA) [QNO53514.1]
  JNHLJEBA_00036 (MngA) [QNO53426.1]
GT81
  ODDINNFO_00002 (fragment) [QNO53088.1]
CBM50
  HDBBLJII_00009 [QNO51312.1]
  EDLMLJLI_00024 [QNO51031.1]